Threonine biosynthesis in Brevefilum fermentans

Genome GCF_900184705.1 (Chloroflexota); 1 of 3 orthologous groups present.

- ThrC, Threonine synthase (COG0498; EC 4.2.3.1): CFX1CAM_RS01740 (WP_087863207.1, 415 aa), CFX1CAM_RS06565 (WP_087862257.1, 372 aa)
Not found in this genome: ThrB (COG0083), SrkA (COG2334)
